MapMan bin: Nucleotide metabolism > purines > phosphotransfers > adenylate kinase
Species: Physcomitrium patens
Database: MapMan bin assignment (PLAZA 5.0)
Identifier: 6.1.4.1
Parent bin: Nucleotide metabolism > purines > phosphotransfers

Genes assigned to this bin (7):
- LOC112275717 (adenylate kinase 4)
- LOC112288193 (adenylate kinase 4)
- LOC112295763 (putative adenylate kinase 6, chloroplastic)
- LOC112274318 (putative adenylate kinase 6, chloroplastic)
- LOC112283256 (adenylate kinase, chloroplastic)
- LOC112288412 (adenylate kinase 3)
- LOC112278464 (adenylate kinase, chloroplastic)
